MapMan bin: Solute transport > carrier-mediated transport > glycerate:glycolate transporter (PLGG1)
Species: Lactuca sativa
Database: MapMan bin assignment (PLAZA 5.0)
Identifier: 24.2.18
Parent bin: Solute transport > carrier-mediated transport

Genes assigned to this bin (1):
- Lsat_1_v5_gn_6_17781
